Organism: Oryza sativa ssp. indica
Source: MapMan bin assignment (PLAZA 5.0)

Small GTPase (5):
OsR498G1222155700.01, OsR498G0306746900.01, OsR498G1018797700.01, OsR498G0613210100.01, OsR498G0305242200.01

Nucleotide exchange factor (2):
OsR498G0305623100.01, OsR498G0307351900.01

Canonical effector (1):
OsR498G0613046400.01

Plant-specific effector (1):
OsR498G0917960600.01

MON1-CCZ1 nucleotide exchange factor complex (2):
OsR498G0102788400.01, OsR498G0816115700.01

MapMan bin: Vesicle trafficking > post-Golgi trafficking > vesicle tethering > RAB5-RAB7-dependent pathway
Identifier: 22.3.4.5
Parent bin: Vesicle trafficking > post-Golgi trafficking > vesicle tethering
Child terms with annotated genes: Vesicle trafficking > post-Golgi trafficking > vesicle tethering > RAB5-RAB7-dependent pathway > small GTPase (RAB5) (5); Vesicle trafficking > post-Golgi trafficking > vesicle tethering > RAB5-RAB7-dependent pathway > RAB5 nucleotide exchange factor (VPS9) (2); Vesicle trafficking > post-Golgi trafficking > vesicle tethering > RAB5-RAB7-dependent pathway > RAB5 canonical effector (EREX) (1); Vesicle trafficking > post-Golgi trafficking > vesicle tethering > RAB5-RAB7-dependent pathway > RAB5 plant-specific effector (PUF2) (1); Vesicle trafficking > post-Golgi trafficking > vesicle tethering > RAB5-RAB7-dependent pathway > MON1-CCZ1 RAB7 nucleotide exchange factor complex (2)
